Organism: Planotetraspora phitsanulokensis. Proteins placed by automatic annotation (unreviewed entries).

Member: coproporphyrinogen III oxidase (coproporphyrin-forming) (EC 1.3.3.15). Genes: hemY (Pph01_33770, A0A8J3XEZ9)
  coproporphyrinogen III + 3 O2 = coproporphyrin III + 3 H2O2 [RHEA:43436]
Member: coproporphyrin ferrochelatase (EC 4.99.1.9). Genes: hemH (Pph01_33200, A0A8J3XEB9)
  Fe-coproporphyrin III + 2 H(+) = coproporphyrin III + Fe(2+) [RHEA:49572]

Pathway: protoheme biosynthesis (porphyrin-containing compound metabolism) in Planotetraspora phitsanulokensis.
